A KEGG organism pathway
Organism: Pacificitalea manganoxidans (Prokaryotes > Bacteria > Alphaproteobacteria > Pacificitalea)
Projected from a reference pathway through KEGG orthologs, so not all of it need apply to this organism.

Reaction sequence 1 (genes listed for only part of it)
(1) L-Glutamate => L-Glutamyl-tRNA(Glu). tRNA(Glu) + L-Glutamate + ATP <=> L-Glutamyl-tRNA(Glu) + Diphosphate + AMP (R05578, EC 6.1.1.17). Catalysed by glutamyl-tRNA synthetase: CBW24_07360, CBW24_04180.
(2) L-Glutamyl-tRNA(Glu) => (S)-4-Amino-5-oxopentanoate. Reaction R04109. No gene is listed for this step.
(3) (S)-4-Amino-5-oxopentanoate => 5-Aminolevulinate. Reaction R02272. No gene is listed for this step.
(4) 5-Aminolevulinate => Porphobilinogen. 2 5-Aminolevulinate <=> Porphobilinogen + 2 H2O (R00036, EC 4.2.1.24). Catalysed by porphobilinogen synthase: CBW24_09390.
(5) Porphobilinogen => Hydroxymethylbilane. 4 Porphobilinogen + H2O <=> Hydroxymethylbilane + 4 Ammonia (R00084, EC 2.5.1.61). Catalysed by hydroxymethylbilane synthase: CBW24_02535.
(6) Hydroxymethylbilane => Uroporphyrinogen III. Hydroxymethylbilane <=> Uroporphyrinogen III + H2O (R03165, EC 4.2.1.75). Catalysed by uroporphyrinogen-III synthase: CBW24_01750.
(7) Uroporphyrinogen III => Coproporphyrinogen III. Uroporphyrinogen III <=> Coproporphyrinogen III + 4 CO2 (R03197, EC 4.1.1.37). Catalysed by uroporphyrinogen decarboxylase: CBW24_02540.
(8) Coproporphyrinogen III => Protoporphyrinogen IX. Coproporphyrinogen III + Oxygen <=> Protoporphyrinogen IX + 2 CO2 + 2 H2O (R03220, EC 1.3.3.3). Catalysed by coproporphyrinogen III oxidase: CBW24_02830.
(9) Protoporphyrinogen IX => Protoporphyrin. Protoporphyrinogen IX + 3 Acceptor <=> Protoporphyrin + 3 Reduced acceptor (R12605, EC 1.3.99.-). Catalysed by protoporphyrinogen IX oxidase: CBW24_00675.
(10) Protoporphyrin => Heme. Protoporphyrin + Fe2+ <=> Heme + 2 H+ (R00310, EC 4.98.1.1). Catalysed by protoporphyrin/coproporphyrin ferrochelatase: CBW24_01325.

Reaction sequence 2 (genes listed for only part of it)
(1) L-Glutamyl-tRNA(Glu) => (S)-4-Amino-5-oxopentanoate. Reaction R04109. No gene is listed for this step.
(2) (S)-4-Amino-5-oxopentanoate => 5-Aminolevulinate. Reaction R02272. No gene is listed for this step.
(3) 5-Aminolevulinate => Porphobilinogen. Reaction R00036 (CBW24_09390), as in step 4 of reaction sequence 1.
(4) Porphobilinogen => Hydroxymethylbilane. Reaction R00084 (CBW24_02535), as in step 5 of reaction sequence 1.
(5) Hydroxymethylbilane => Uroporphyrinogen III. Reaction R03165 (CBW24_01750), as in step 6 of reaction sequence 1.
(6) Uroporphyrinogen III => Precorrin 2. 2 S-Adenosyl-L-methionine + Uroporphyrinogen III <=> 2 S-Adenosyl-L-homocysteine + Precorrin 2 (R03194, EC 2.1.1.107). Catalysed by uroporphyrin-III C-methyltransferase / precorrin-2 dehydrogenase / sirohydrochlorin ferrochelatase: CBW24_10035, CBW24_10665.
(7) Precorrin 2 => Sirohydrochlorin. Precorrin 2 + NAD+ <=> Sirohydrochlorin + NADH + H+ (R03947, EC 1.3.1.76). Catalysed by uroporphyrin-III C-methyltransferase / precorrin-2 dehydrogenase / sirohydrochlorin ferrochelatase: CBW24_10035, CBW24_10665.
(8) Sirohydrochlorin => Siroheme. Siroheme + 2 H+ <=> Fe2+ + Sirohydrochlorin (R02864, EC 4.99.1.4). Catalysed by uroporphyrin-III C-methyltransferase / precorrin-2 dehydrogenase / sirohydrochlorin ferrochelatase: CBW24_10035, CBW24_10665.

Further reactions
  Hydrogenobyrinate a,c diamide => Cob(II)yrinate a,c diamide. Hydrogenobyrinate a,c diamide + Cobalt ion + ATP + H2O <=> Cob(II)yrinate a,c diamide + Orthophosphate + ADP + H+ (R05227, EC 6.6.1.2). Catalysed by cobaltochelatase CobS: CBW24_11190; cobaltochelatase CobT: CBW24_09245.
  Cob(II)yrinate a,c diamide => Adenosyl cobyrinate a,c diamide. 2 ATP + 2 Cob(II)yrinate a,c diamide + [Reduced NADPH---hemoprotein reductase] <=> 2 Triphosphate + 2 Adenosyl cobyrinate a,c diamide + [Oxidized NADPH---hemoprotein reductase] (R12184, EC 2.5.1.17). Catalysed by cob(I)alamin adenosyltransferase: CBW24_13775.
  Dimethylbenzimidazole => N1-(5-Phospho-alpha-D-ribosyl)-5,6-dimethylbenzimidazole. Nicotinate D-ribonucleotide + Dimethylbenzimidazole <=> Nicotinate + N1-(5-Phospho-alpha-D-ribosyl)-5,6-dimethylbenzimidazole + H+ (R04148, EC 2.4.2.21). Catalysed by nicotinate-nucleotide--dimethylbenzimidazole phosphoribosyltransferase: CBW24_03695.
  Coproporphyrin III => Fe-coproporphyrin III. Fe-coproporphyrin III + 2 H+ <=> Coproporphyrin III + Fe2+ (R11329, EC 4.99.1.9). Catalysed by protoporphyrin/coproporphyrin ferrochelatase: CBW24_01325.
  Glycine => 5-Aminolevulinate. Succinyl-CoA + Glycine <=> 5-Aminolevulinate + CoA + CO2 (R00830, EC 2.3.1.37). Catalysed by 5-aminolevulinate synthase: CBW24_10250.
  Cob(I)yrinate a,c diamide => Adenosyl cobyrinate a,c diamide. Cob(I)yrinate a,c diamide + ATP <=> Adenosyl cobyrinate a,c diamide + Triphosphate (R05220, EC 2.5.1.17). Catalysed by cob(I)alamin adenosyltransferase: CBW24_13775.
  Uroporphyrinogen I => Coproporphyrinogen I. Uroporphyrinogen I <=> Coproporphyrinogen I + 4 CO2 (R04972, EC 4.1.1.37). Catalysed by uroporphyrinogen decarboxylase: CBW24_02540.
  Heme => Heme O. Heme + H2O + trans,trans-Farnesyl diphosphate <=> Heme O + Diphosphate (R07411, EC 2.5.1.141). Catalysed by heme o synthase: CBW24_13290.
  Heme O => Heme A. Heme O + H2O + 2 Acceptor <=> Heme A + 2 Reduced acceptor (R07412, EC 1.17.99.9). Catalysed by heme a synthase: CBW24_10700.
  Heme => Biliverdin-IX-delta + Fe2+. Heme + 3 Reduced acceptor + 3 Oxygen <=> Biliverdin-IX-delta + CO + Fe2+ + 3 Acceptor + 3 H2O (R11816, EC 1.14.99.58). Catalysed by heme oxygenase (biliverdin-IX-beta and delta-forming): CBW24_03870.
  Heme => Biliverdin-IX-beta + Fe2+. Heme + 3 Reduced acceptor + 3 Oxygen <=> Biliverdin-IX-beta + CO + Fe2+ + 3 Acceptor + 3 H2O (R11817, EC 1.14.99.58). Catalysed by heme oxygenase (biliverdin-IX-beta and delta-forming): CBW24_03870.
  Cob(I)alamin => Cobamide coenzyme. ATP + Cob(I)alamin <=> Triphosphate + Cobamide coenzyme (R01492, EC 2.5.1.17). Catalysed by cob(I)alamin adenosyltransferase: CBW24_13775.
  Cobinamide => Adenosyl cobinamide. ATP + Cobinamide <=> Triphosphate + Adenosyl cobinamide (R07268, EC 2.5.1.17). Catalysed by cob(I)alamin adenosyltransferase: CBW24_13775.

The pathway described above: Porphyrin metabolism - Pacificitalea manganoxidans
KEGG pathway cmag00860
Class: Metabolism > Metabolism of cofactors and vitamins
